Lysine biosynthesis in Dermabacter vaginalis AD1-86

Genome GCF_001678905.1 (Actinomycetota); 7 of 12 orthologous groups present.

- MetL1, Aspartate kinase (COG0527; EC 2.7.2.4): DAD186_RS01175 (WP_065247158.1, 454 aa)
- Asd, Aspartate-semialdehyde dehydrogenase (COG0136; EC 1.2.1.11): DAD186_RS01180 (WP_082991015.1, 356 aa)
- DapA, 4-hydroxy-tetrahydrodipicolinate synthase (COG0329; EC 4.3.3.7): DAD186_RS08065 (WP_065248226.1, 305 aa), DAD186_RS09780 (WP_065248512.1, 308 aa)
- DapB, 4-hydroxy-tetrahydrodipicolinate reductase (COG0289; EC 1.17.1.8): DAD186_RS08090 (WP_065248230.1, 254 aa)
- DapD, Tetrahydrodipicolinate N-succinyltransferase (COG2171; EC 2.3.1.117): DAD186_RS03440 (WP_065247508.1, 316 aa)
- DapF, Diaminopimelate epimerase (COG0253; EC 5.1.1.7): DAD186_RS08000 (WP_065248214.1, 294 aa)
- LysA, Diaminopimelate decarboxylase (COG0019; EC 4.1.1.20): DAD186_RS06660 (WP_065248026.1, 470 aa)
Not found in this genome: AbgB (COG1473), ARO8 (COG1167), LysX (COG0189), Lys2b (COG3320), Saccharopine reductase (COG1748)
